Pathway: Phenylalanine, tyrosine and tryptophan biosynthesis - Aequorivita iocasae
KEGG pathway aic00400
Organism: Aequorivita iocasae (Prokaryotes > Bacteria > Bacteroidota > Aequorivita)
Genes are placed on KEGG's reference pathway by orthology. The organism may not use every step.
Class: Metabolism > Amino acid metabolism

Tryptophan biosynthesis, chorismate => tryptophan (module M00023, complete in this genome)
1. Chorismate => Anthranilate. Chorismate + Ammonia <=> Anthranilate + Pyruvate + H2O (R00985, EC 4.1.3.27). Catalysed by anthranilate synthase component I: JK629_02225; anthranilate synthase component II: JK629_02230. Alternatively: Chorismate + L-Glutamine <=> Anthranilate + Pyruvate + L-Glutamate (R00986, EC 4.1.3.27). Catalysed by anthranilate synthase component I: JK629_02225; anthranilate synthase component II: JK629_02230.
2. Anthranilate <=> N-(5-Phospho-D-ribosyl)anthranilate. N-(5-Phospho-D-ribosyl)anthranilate + Diphosphate <=> Anthranilate + 5-Phospho-alpha-D-ribose 1-diphosphate (R01073, EC 2.4.2.18). Catalysed by anthranilate phosphoribosyltransferase: trpD (JK629_02235).
3. N-(5-Phospho-D-ribosyl)anthranilate <=> 1-(2-Carboxyphenylamino)-1-deoxy-D-ribulose 5-phosphate (R03509, EC 5.3.1.24). Catalysed by phosphoribosylanthranilate isomerase: JK629_02245.
4. 1-(2-Carboxyphenylamino)-1-deoxy-D-ribulose 5-phosphate <=> Indoleglycerol phosphate. 1-(2-Carboxyphenylamino)-1-deoxy-D-ribulose 5-phosphate <=> Indoleglycerol phosphate + CO2 + H2O (R03508, EC 4.1.1.48). Catalysed by indole-3-glycerol phosphate synthase: trpC (JK629_02240).
5. Indoleglycerol phosphate <=> L-Tryptophan. L-Serine + Indoleglycerol phosphate <=> L-Tryptophan + D-Glyceraldehyde 3-phosphate + H2O (R02722, EC 4.2.1.20). Catalysed by tryptophan synthase alpha chain: JK629_02255; tryptophan synthase beta chain: trpB (JK629_02250).

Shikimate pathway, phosphoenolpyruvate + erythrose-4P => chorismate (module M00022, partly present)
1. Phosphoenolpyruvate + D-Erythrose 4-phosphate => 2-Dehydro-3-deoxy-D-arabino-heptonate 7-phosphate. Reaction R01826. No gene is listed for this step.
2. 2-Dehydro-3-deoxy-D-arabino-heptonate 7-phosphate => 3-Dehydroquinate. 2-Dehydro-3-deoxy-D-arabino-heptonate 7-phosphate <=> 3-Dehydroquinate + Orthophosphate (R03083, EC 4.2.3.4). Catalysed by 3-dehydroquinate synthase: aroB (JK629_12315).
3. 3-Dehydroquinate <=> 3-Dehydroshikimate. 3-Dehydroquinate <=> 3-Dehydroshikimate + H2O (R03084, EC 4.2.1.10). Catalysed by 3-dehydroquinate dehydratase II: aroQ (JK629_12205).
4. 3-Dehydroshikimate <=> Shikimate. Reaction R02413. No gene is listed for this step.
5. Shikimate => Shikimate 3-phosphate. ATP + Shikimate <=> ADP + Shikimate 3-phosphate (R02412, EC 2.7.1.71). Catalysed by shikimate kinase: JK629_10125.
6. Shikimate 3-phosphate <=> 5-O-(1-Carboxyvinyl)-3-phosphoshikimate. Phosphoenolpyruvate + Shikimate 3-phosphate <=> Orthophosphate + 5-O-(1-Carboxyvinyl)-3-phosphoshikimate (R03460, EC 2.5.1.19). Catalysed by 3-phosphoshikimate 1-carboxyvinyltransferase: JK629_08370.
7. 5-O-(1-Carboxyvinyl)-3-phosphoshikimate => Chorismate. 5-O-(1-Carboxyvinyl)-3-phosphoshikimate <=> Chorismate + Orthophosphate (R01714, EC 4.2.3.5). Catalysed by chorismate synthase: aroC (JK629_12890).

Further reactions
* Chorismate <=> Prephenate (R01715, EC 5.4.99.5). Catalysed by chorismate mutase: JK629_08330.
* Phenylpyruvate <=> L-Phenylalanine. L-Phenylalanine + 2-Oxoglutarate <=> Phenylpyruvate + L-Glutamate (R00694, EC 2.6.1.1, 2.6.1.9). Catalysed by aspartate aminotransferase: JK629_01245, JK629_01575; histidinol-phosphate aminotransferase: hisC (JK629_12430).
* 3-(4-Hydroxyphenyl)pyruvate <=> L-Tyrosine. L-Tyrosine + 2-Oxoglutarate <=> 3-(4-Hydroxyphenyl)pyruvate + L-Glutamate (R00734, EC 2.6.1.1, 2.6.1.9). Catalysed by aspartate aminotransferase: JK629_01245, JK629_01575; histidinol-phosphate aminotransferase: hisC.
* Indoleglycerol phosphate <=> Indole. Indoleglycerol phosphate <=> Indole + D-Glyceraldehyde 3-phosphate (R02340, EC 4.2.1.20). Catalysed by tryptophan synthase alpha chain: JK629_02255; tryptophan synthase beta chain: trpB.
* Indole => L-Tryptophan. L-Serine + Indole <=> L-Tryptophan + H2O (R00674, EC 4.2.1.20). Catalysed by tryptophan synthase alpha chain: JK629_02255; tryptophan synthase beta chain: trpB.
* L-Phenylalanine => L-Tyrosine. Tetrahydrobiopterin + L-Phenylalanine + Oxygen <=> Dihydrobiopterin + L-Tyrosine + H2O (R01795, EC 1.14.16.1). Catalysed by phenylalanine-4-hydroxylase: JK629_08060.

Modules complete in this genome
* Tryptophan biosynthesis, chorismate => tryptophan (M00023)
